Glutathione metabolism in Sphingobium amiense

Class: Sulfur metabolism. Proteins placed by automatic annotation (unreviewed entries).

Member: glutathione gamma-glutamate hydrolase (EC 3.4.19.13); gamma-glutamyltransferase (EC 2.3.2.2). Genes: SAMIE_1026100 (A0A494WEZ8)
  glutathione + H2O = L-cysteinylglycine + L-glutamate [RHEA:28807]
  an N-terminal (5-L-glutamyl)-[peptide] + an alpha-amino acid = 5-L-glutamyl amino acid + an N-terminal L-alpha-aminoacyl-[peptide] [RHEA:23904]
  an S-substituted glutathione + H2O = an S-substituted L-cysteinylglycine + L-glutamate [RHEA:59468]
